A KEGG organism pathway
Organism: Pan troglodytes (chimpanzee) (Eukaryotes > Animals > Mammals > Primates)
The steps and any description are KEGG's general ones. This genome's genes are matched to them by orthology.

## Reactions
  Naphthalene => (1S,2R)-Naphthalene 1,2-oxide + (1R,2S)-Naphthalene 1,2-oxide. Naphthalene + NADPH + Oxygen + H+ <=> (1R,2S)-Naphthalene 1,2-oxide + NADP+ + H2O (R07000, EC 1.14.14.1, 1.14.14.-). Catalysed by cytochrome P450 family 1 subfamily A1: CYP1A1 (453744); cytochrome P450 family 1 subfamily A2: CYP1A2 (735881); cytochrome P450 family 2 subfamily E1: CYP2E1 (450857); cytochrome P450 family 2 subfamily F: 738883; cytochrome P450 family 2 subfamily S1: CYP2S1 (739649); cytochrome P450 family 2 subfamily A6: CYP2A7 (107966456); cytochrome P450 family 3 subfamily A4: CYP3A4 (463582); cytochrome P450 family 2 subfamily B6: CYP2B6 (104003379), 456052.
  (1R,2S)-Naphthalene 1,2-oxide => (1R)-Hydroxy-(2R)-glutathionyl-1,2-dihydronaphthalene. (1R,2S)-Naphthalene 1,2-oxide + Glutathione <=> (1R)-Hydroxy-(2R)-glutathionyl-1,2-dihydronaphthalene (R07002, EC 2.5.1.18). Catalysed by glutathione S-transferase: MGST3 (457477), 470264, GSTA2 (462769), GSTA3 (462770), GSTA4 (462771), MGST2 (737085), GSTM3 (457128), GSTM5 (745685), GSTT2B (458962), GSTO2 (450720), 107972616, GSTO1 (450719), GSTA5 (741887), GSTA1 (100611543), GSTM4 (457094), GSTM1 (745723), MGST1 (740580), 748759, 107966203, 472094, 100611839, 112206707, 112206709; prostaglandin-H2 D-isomerase / glutathione transferase: HPGDS (743219); glutathione S-transferase kappa 1: GSTK1 (463802); glutathione S-transferase P: GSTP1 (745954).
  (1R,2S)-Naphthalene 1,2-oxide => 1,2-Dihydronaphthalene-1,2-diol. (1R,2S)-Naphthalene 1,2-oxide + H2O <=> 1,2-Dihydronaphthalene-1,2-diol (R07013, EC 3.3.2.9). Catalysed by microsomal epoxide hydrolase: EPHX1 (457777).
  1,2-Dihydronaphthalene-1,2-diol => Naphthalene-1,2-diol. 1,2-Dihydronaphthalene-1,2-diol + NADP+ <=> Naphthalene-1,2-diol + NADPH + H+ (R07015, EC 1.3.1.20). Catalysed by dihydrodiol dehydrogenase / D-xylose 1-dehydrogenase (NADP): DHDH (456194); 20alpha/3alpha-hydroxysteroid dehydrogenase / dihydrodiol dehydrogenase: AKR1C1 (100607996).
  (1S,2R)-Naphthalene 1,2-oxide => (1R)-Glutathionyl-(2R)-hydroxy-1,2-dihydronaphthalene. (1S,2R)-Naphthalene 1,2-oxide + Glutathione <=> (1R)-Glutathionyl-(2R)-hydroxy-1,2-dihydronaphthalene (R07003, EC 2.5.1.18). Catalysed by glutathione S-transferase: MGST3, 470264, GSTA2, GSTA3, GSTA4, MGST2, GSTM3, GSTM5, GSTT2B, GSTO2, 107972616, GSTO1, GSTA5, GSTA1, GSTM4, GSTM1, MGST1, 748759, 107966203, 472094, 100611839, 112206707, 112206709; prostaglandin-H2 D-isomerase / glutathione transferase: HPGDS; glutathione S-transferase kappa 1: GSTK1; glutathione S-transferase P: GSTP1.
  (1S,2R)-Naphthalene 1,2-oxide => (1S)-Hydroxy-(2S)-glutathionyl-1,2-dihydronaphthalene. (1S,2R)-Naphthalene 1,2-oxide + Glutathione <=> (1S)-Hydroxy-(2S)-glutathionyl-1,2-dihydronaphthalene (R07004, EC 2.5.1.18). Catalysed by glutathione S-transferase: MGST3, 470264, GSTA2, GSTA3, GSTA4, MGST2, GSTM3, GSTM5, GSTT2B, GSTO2, 107972616, GSTO1, GSTA5, GSTA1, GSTM4, GSTM1, MGST1, 748759, 107966203, 472094, 100611839, 112206707, 112206709; prostaglandin-H2 D-isomerase / glutathione transferase: HPGDS; glutathione S-transferase kappa 1: GSTK1; glutathione S-transferase P: GSTP1.
  (1S,2R)-Naphthalene 1,2-oxide => 1,2-Dihydronaphthalene-1,2-diol. (1S,2R)-Naphthalene 1,2-oxide + H2O <=> 1,2-Dihydronaphthalene-1,2-diol (R07014, EC 3.3.2.9). Catalysed by microsomal epoxide hydrolase: EPHX1.
  Naphthalene => (1S,2R)-Naphthalene 1,2-oxide + (1R,2S)-Naphthalene 1,2-oxide. Naphthalene + NADPH + Oxygen + H+ <=> (1S,2R)-Naphthalene 1,2-oxide + NADP+ + H2O (R07001, EC 1.14.14.1, 1.14.14.-). Catalysed by cytochrome P450 family 1 subfamily A1: CYP1A1; cytochrome P450 family 1 subfamily A2: CYP1A2; cytochrome P450 family 2 subfamily E1: CYP2E1; cytochrome P450 family 2 subfamily F: 738883; cytochrome P450 family 2 subfamily S1: CYP2S1; cytochrome P450 family 2 subfamily A6: CYP2A7; cytochrome P450 family 3 subfamily A4: CYP3A4.
  1-Nitronaphthalene => 1-Nitronaphthalene-5,6-oxide + 1-Nitronaphthalene-7,8-oxide. 1-Nitronaphthalene + NADPH + Oxygen + H+ <=> 1-Nitronaphthalene-7,8-oxide + NADP+ + H2O (R07021, EC 1.14.14.1, 1.14.14.-). Catalysed by cytochrome P450 family 1 subfamily A1: CYP1A1; cytochrome P450 family 1 subfamily A2: CYP1A2; cytochrome P450 family 2 subfamily E1: CYP2E1.
  1-Nitronaphthalene-7,8-oxide => 1-Nitro-7-hydroxy-8-glutathionyl-7,8-dihydronaphthalene. 1-Nitronaphthalene-7,8-oxide + Glutathione <=> 1-Nitro-7-hydroxy-8-glutathionyl-7,8-dihydronaphthalene (R07023, EC 2.5.1.18). Catalysed by glutathione S-transferase: MGST3, 470264, GSTA2, GSTA3, GSTA4, MGST2, GSTM3, GSTM5, GSTT2B, GSTO2, 107972616, GSTO1, GSTA5, GSTA1, GSTM4, GSTM1, MGST1, 748759, 107966203, 472094, 100611839, 112206707, 112206709; prostaglandin-H2 D-isomerase / glutathione transferase: HPGDS; glutathione S-transferase kappa 1: GSTK1; glutathione S-transferase P: GSTP1.
  1-Nitronaphthalene-7,8-oxide => 1-Nitro-7-glutathionyl-8-hydroxy-7,8-dihydronaphthalene. 1-Nitronaphthalene-7,8-oxide + Glutathione <=> 1-Nitro-7-glutathionyl-8-hydroxy-7,8-dihydronaphthalene (R07024, EC 2.5.1.18). Catalysed by glutathione S-transferase: MGST3, 470264, GSTA2, GSTA3, GSTA4, MGST2, GSTM3, GSTM5, GSTT2B, GSTO2, 107972616, GSTO1, GSTA5, GSTA1, GSTM4, GSTM1, MGST1, 748759, 107966203, 472094, 100611839, 112206707, 112206709; prostaglandin-H2 D-isomerase / glutathione transferase: HPGDS; glutathione S-transferase kappa 1: GSTK1; glutathione S-transferase P: GSTP1.
  1-Nitronaphthalene-5,6-oxide => 1-Nitro-5-hydroxy-6-glutathionyl-5,6-dihydronaphthalene. 1-Nitronaphthalene-5,6-oxide + Glutathione <=> 1-Nitro-5-hydroxy-6-glutathionyl-5,6-dihydronaphthalene (R07025, EC 2.5.1.18). Catalysed by glutathione S-transferase: MGST3, 470264, GSTA2, GSTA3, GSTA4, MGST2, GSTM3, GSTM5, GSTT2B, GSTO2, 107972616, GSTO1, GSTA5, GSTA1, GSTM4, GSTM1, MGST1, 748759, 107966203, 472094, 100611839, 112206707, 112206709; prostaglandin-H2 D-isomerase / glutathione transferase: HPGDS; glutathione S-transferase kappa 1: GSTK1; glutathione S-transferase P: GSTP1.
  1-Nitronaphthalene-5,6-oxide => 1-Nitro-5-glutathionyl-6-hydroxy-5,6-dihydronaphthalene. 1-Nitronaphthalene-5,6-oxide + Glutathione <=> 1-Nitro-5-glutathionyl-6-hydroxy-5,6-dihydronaphthalene (R07026, EC 2.5.1.18). Catalysed by glutathione S-transferase: MGST3, 470264, GSTA2, GSTA3, GSTA4, MGST2, GSTM3, GSTM5, GSTT2B, GSTO2, 107972616, GSTO1, GSTA5, GSTA1, GSTM4, GSTM1, MGST1, 748759, 107966203, 472094, 100611839, 112206707, 112206709; prostaglandin-H2 D-isomerase / glutathione transferase: HPGDS; glutathione S-transferase kappa 1: GSTK1; glutathione S-transferase P: GSTP1.
  1-Nitronaphthalene-5,6-oxide => 1-Nitro-5,6-dihydroxy-dihydronaphthalene. 1-Nitronaphthalene-5,6-oxide + H2O <=> 1-Nitro-5,6-dihydroxy-dihydronaphthalene (R07027, EC 3.3.2.9). Catalysed by microsomal epoxide hydrolase: EPHX1.
  1-Nitronaphthalene => 1-Nitronaphthalene-5,6-oxide + 1-Nitronaphthalene-7,8-oxide. 1-Nitronaphthalene + NADPH + Oxygen + H+ <=> 1-Nitronaphthalene-5,6-oxide + NADP+ + H2O (R07022, EC 1.14.14.1, 1.14.14.-). Catalysed by cytochrome P450 family 1 subfamily A1: CYP1A1; cytochrome P450 family 1 subfamily A2: CYP1A2; cytochrome P450 family 2 subfamily E1: CYP2E1.
  Bromobenzene => Bromobenzene-3,4-oxide. Bromobenzene + NADPH + Oxygen + H+ <=> Bromobenzene-3,4-oxide + NADP+ + H2O (R07066, EC 1.14.14.-). Catalysed by cytochrome P450 family 2 subfamily E1: CYP2E1.
  Bromobenzene-3,4-oxide => 3,4-Dihydro-3-hydroxy-4-S-glutathionyl bromobenzene. Bromobenzene-3,4-oxide + Glutathione <=> 3,4-Dihydro-3-hydroxy-4-S-glutathionyl bromobenzene (R07069, EC 2.5.1.18). Catalysed by glutathione S-transferase: MGST3, 470264, GSTA2, GSTA3, GSTA4, MGST2, GSTM3, GSTM5, GSTT2B, GSTO2, 107972616, GSTO1, GSTA5, GSTA1, GSTM4, GSTM1, MGST1, 748759, 107966203, 472094, 100611839, 112206707, 112206709; prostaglandin-H2 D-isomerase / glutathione transferase: HPGDS; glutathione S-transferase kappa 1: GSTK1; glutathione S-transferase P: GSTP1.
  Bromobenzene-3,4-oxide => Bromobenzene-3,4-dihydrodiol. Bromobenzene-3,4-oxide + H2O <=> Bromobenzene-3,4-dihydrodiol (R07071, EC 3.3.2.9). Catalysed by microsomal epoxide hydrolase: EPHX1.
  4-Bromophenol => 4-Bromophenol-2,3-epoxide. 4-Bromophenol + NADPH + Oxygen + H+ <=> 4-Bromophenol-2,3-epoxide + NADP+ + H2O (R07075, EC 1.14.14.-). Catalysed by cytochrome P450 family 2 subfamily E1: CYP2E1.
  Bromobenzene => Bromobenzene-2,3-oxide. Bromobenzene + NADPH + Oxygen + H+ <=> Bromobenzene-2,3-oxide + NADP+ + H2O (R07068, EC 1.14.14.-). Catalysed by cytochrome P450 family 2 subfamily E1: CYP2E1.
  Bromobenzene-2,3-oxide => 2,3-Dihydro-2-S-glutathionyl-3-hydroxy bromobenzene. Bromobenzene-2,3-oxide + Glutathione <=> 2,3-Dihydro-2-S-glutathionyl-3-hydroxy bromobenzene (R07070, EC 2.5.1.18). Catalysed by glutathione S-transferase: MGST3, 470264, GSTA2, GSTA3, GSTA4, MGST2, GSTM3, GSTM5, GSTT2B, GSTO2, 107972616, GSTO1, GSTA5, GSTA1, GSTM4, GSTM1, MGST1, 748759, 107966203, 472094, 100611839, 112206707, 112206709; prostaglandin-H2 D-isomerase / glutathione transferase: HPGDS; glutathione S-transferase kappa 1: GSTK1; glutathione S-transferase P: GSTP1.
  Bromobenzene-2,3-oxide => Bromobenzene-2,3-dihydrodiol. Bromobenzene-2,3-oxide + H2O <=> Bromobenzene-2,3-dihydrodiol (R07072, EC 3.3.2.9). Catalysed by microsomal epoxide hydrolase: EPHX1.
  Benzo[a]pyrene => Benzo[a]pyrene-4,5-oxide + Benzo[a]pyrene-9,10-oxide + Benzo[a]pyrene-7,8-oxide. Benzo[a]pyrene + NADPH + Oxygen + H+ <=> Benzo[a]pyrene-9,10-oxide + NADP+ + H2O (R07079, EC 1.14.14.1, 1.14.14.-). Catalysed by cytochrome P450 family 1 subfamily A1: CYP1A1; cytochrome P450 family 1 subfamily B1: CYP1B1 (459163); cytochrome P450 family 3 subfamily A4: CYP3A4; cytochrome P450 family 2 subfamily C9: CYP2C9 (100616515).
  Benzo[a]pyrene-7,8-oxide => Benzo[a]pyrene-7,8-dihydrodiol. Benzo[a]pyrene-7,8-oxide + H2O <=> Benzo[a]pyrene-7,8-dihydrodiol (R07082, EC 3.3.2.9). Catalysed by microsomal epoxide hydrolase: EPHX1.
  Benzo[a]pyrene-7,8-dihydrodiol => 7,8-Dihydro-7-hydroxy-8-S-glutathionyl-benzo[a]pyrene. Benzo[a]pyrene-7,8-dihydrodiol + Glutathione <=> 7,8-Dihydro-7-hydroxy-8-S-glutathionyl-benzo[a]pyrene + H2O (R07084, EC 2.5.1.18). Catalysed by glutathione S-transferase: MGST3, 470264, GSTA2, GSTA3, GSTA4, MGST2, GSTM3, GSTM5, GSTT2B, GSTO2, 107972616, GSTO1, GSTA5, GSTA1, GSTM4, GSTM1, MGST1, 748759, 107966203, 472094, 100611839, 112206707, 112206709; prostaglandin-H2 D-isomerase / glutathione transferase: HPGDS; glutathione S-transferase kappa 1: GSTK1; glutathione S-transferase P: GSTP1.
  Benzo[a]pyrene-7,8-dihydrodiol => Benzo[a]pyrene-7,8-dihydrodiol-9,10-oxide. Benzo[a]pyrene-7,8-dihydrodiol + NADPH + Oxygen + H+ <=> Benzo[a]pyrene-7,8-dihydrodiol-9,10-oxide + NADP+ + H2O (R07085, EC 1.14.14.1, 1.14.14.-). Catalysed by cytochrome P450 family 1 subfamily A1: CYP1A1; cytochrome P450 family 1 subfamily B1: CYP1B1; cytochrome P450 family 3 subfamily A4: CYP3A4; cytochrome P450 family 2 subfamily C9: CYP2C9.
  9-Hydroxybenzo[a]pyrene => 9-Hydroxybenzo[a]pyrene-4,5-oxide. 9-Hydroxybenzo[a]pyrene + NADPH + Oxygen + H+ <=> 9-Hydroxybenzo[a]pyrene-4,5-oxide + NADP+ + H2O (R07087, EC 1.14.14.1, 1.14.14.-). Catalysed by cytochrome P450 family 1 subfamily A1: CYP1A1; cytochrome P450 family 1 subfamily B1: CYP1B1; cytochrome P450 family 3 subfamily A4: CYP3A4; cytochrome P450 family 2 subfamily C9: CYP2C9.
  Benzo[a]pyrene-4,5-oxide => 4,5-Dihydro-4-hydroxy-5-S-glutathionyl-benzo[a]pyrene. Benzo[a]pyrene-4,5-oxide + Glutathione <=> 4,5-Dihydro-4-hydroxy-5-S-glutathionyl-benzo[a]pyrene (R07083, EC 2.5.1.18). Catalysed by glutathione S-transferase: MGST3, 470264, GSTA2, GSTA3, GSTA4, MGST2, GSTM3, GSTM5, GSTT2B, GSTO2, 107972616, GSTO1, GSTA5, GSTA1, GSTM4, GSTM1, MGST1, 748759, 107966203, 472094, 100611839, 112206707, 112206709; prostaglandin-H2 D-isomerase / glutathione transferase: HPGDS; glutathione S-transferase kappa 1: GSTK1; glutathione S-transferase P: GSTP1.
  Benzo[a]pyrene => Benzo[a]pyrene-4,5-oxide + Benzo[a]pyrene-9,10-oxide + Benzo[a]pyrene-7,8-oxide. Benzo[a]pyrene + NADPH + Oxygen + H+ <=> Benzo[a]pyrene-7,8-oxide + NADP+ + H2O (R07080, EC 1.14.14.1, 1.14.14.-). Catalysed by cytochrome P450 family 1 subfamily A1: CYP1A1; cytochrome P450 family 1 subfamily B1: CYP1B1; cytochrome P450 family 3 subfamily A4: CYP3A4; cytochrome P450 family 2 subfamily C9: CYP2C9.
  Benzo[a]pyrene => Benzo[a]pyrene-4,5-oxide + Benzo[a]pyrene-9,10-oxide + Benzo[a]pyrene-7,8-oxide. Benzo[a]pyrene + NADPH + Oxygen + H+ <=> Benzo[a]pyrene-4,5-oxide + NADP+ + H2O (R07081, EC 1.14.14.1, 1.14.14.-). Catalysed by cytochrome P450 family 1 subfamily A1: CYP1A1; cytochrome P450 family 1 subfamily B1: CYP1B1; cytochrome P450 family 3 subfamily A4: CYP3A4; cytochrome P450 family 2 subfamily C9: CYP2C9.
  1,1-Dichloroethylene => 2,2-Dichloroacetaldehyde. 1,1-Dichloroethylene + NADPH + Oxygen + H+ <=> 2,2-Dichloroacetaldehyde + NADP+ + H2O (R07088, EC 1.14.14.-). Catalysed by cytochrome P450 family 2 subfamily E1: CYP2E1.
  2,2-Dichloroacetaldehyde => S-(2,2-Dichloro-1-hydroxy)ethyl glutathione. 2,2-Dichloroacetaldehyde + Glutathione <=> S-(2,2-Dichloro-1-hydroxy)ethyl glutathione (R07091, EC 2.5.1.18). Catalysed by glutathione S-transferase: MGST3, 470264, GSTA2, GSTA3, GSTA4, MGST2, GSTM3, GSTM5, GSTT2B, GSTO2, 107972616, GSTO1, GSTA5, GSTA1, GSTM4, GSTM1, MGST1, 748759, 107966203, 472094, 100611839, 112206707, 112206709; prostaglandin-H2 D-isomerase / glutathione transferase: HPGDS; glutathione S-transferase kappa 1: GSTK1; glutathione S-transferase P: GSTP1.
  1,1-Dichloroethylene => 1,1-Dichloroethylene epoxide. 1,1-Dichloroethylene + NADPH + Oxygen + H+ <=> 1,1-Dichloroethylene epoxide + NADP+ + H2O (R07089, EC 1.14.14.-). Catalysed by cytochrome P450 family 2 subfamily E1: CYP2E1.
  1,1-Dichloroethylene epoxide => 2-(S-Glutathionyl)acetyl chloride. 1,1-Dichloroethylene epoxide + Glutathione <=> 2-(S-Glutathionyl)acetyl chloride + Hydrochloric acid (R07092, EC 2.5.1.18). Catalysed by glutathione S-transferase: MGST3, 470264, GSTA2, GSTA3, GSTA4, MGST2, GSTM3, GSTM5, GSTT2B, GSTO2, 107972616, GSTO1, GSTA5, GSTA1, GSTM4, GSTM1, MGST1, 748759, 107966203, 472094, 100611839, 112206707, 112206709; prostaglandin-H2 D-isomerase / glutathione transferase: HPGDS; glutathione S-transferase kappa 1: GSTK1; glutathione S-transferase P: GSTP1.
  2-(S-Glutathionyl)acetyl chloride => 2-(S-Glutathionyl)acetyl glutathione. 2-(S-Glutathionyl)acetyl chloride + Glutathione <=> 2-(S-Glutathionyl)acetyl glutathione + Hydrochloric acid (R07094, EC 2.5.1.18). Catalysed by glutathione S-transferase: MGST3, 470264, GSTA2, GSTA3, GSTA4, MGST2, GSTM3, GSTM5, GSTT2B, GSTO2, 107972616, GSTO1, GSTA5, GSTA1, GSTM4, GSTM1, MGST1, 748759, 107966203, 472094, 100611839, 112206707, 112206709; prostaglandin-H2 D-isomerase / glutathione transferase: HPGDS; glutathione S-transferase kappa 1: GSTK1; glutathione S-transferase P: GSTP1.
  1,1-Dichloroethylene => Chloroacetyl chloride. 1,1-Dichloroethylene + NADPH + Oxygen + H+ <=> Chloroacetyl chloride + NADP+ + H2O (R07090, EC 1.14.14.-). Catalysed by cytochrome P450 family 2 subfamily E1: CYP2E1.
  Chloroacetyl chloride => S-(2-Chloroacetyl)glutathione. Chloroacetyl chloride + Glutathione <=> S-(2-Chloroacetyl)glutathione + Hydrochloric acid (R07093, EC 2.5.1.18). Catalysed by glutathione S-transferase: MGST3, 470264, GSTA2, GSTA3, GSTA4, MGST2, GSTM3, GSTM5, GSTT2B, GSTO2, 107972616, GSTO1, GSTA5, GSTA1, GSTM4, GSTM1, MGST1, 748759, 107966203, 472094, 100611839, 112206707, 112206709; prostaglandin-H2 D-isomerase / glutathione transferase: HPGDS; glutathione S-transferase kappa 1: GSTK1; glutathione S-transferase P: GSTP1.
  Trichloroethene => TCE epoxide. Trichloroethene + NADPH + Oxygen + H+ <=> TCE epoxide + NADP+ + H2O (R07098, EC 1.14.14.1, 1.14.14.-). Catalysed by cytochrome P450 family 1 subfamily A1: CYP1A1; cytochrome P450 family 1 subfamily A2: CYP1A2; cytochrome P450 family 2 subfamily E1: CYP2E1.
  Trichloroethene <=> Chloral. Trichloroethene + NADPH + Oxygen + H+ <=> Chloral + NADP+ + H2O (R07099, EC 1.14.14.1, 1.14.14.-). Catalysed by cytochrome P450 family 1 subfamily A1: CYP1A1; cytochrome P450 family 1 subfamily A2: CYP1A2; cytochrome P450 family 2 subfamily E1: CYP2E1.
  Chloral hydrate => Trichloroacetate. Chloral hydrate + NAD+ <=> Trichloroacetate + NADH + H+ (R07104, EC 1.2.1.5). Catalysed by aldehyde dehydrogenase (NAD(P)+): ALDH3B2 (466685), ALDH3A1 (468186), ALDH3B1 (747335).
  Chloral hydrate => Trichloroethanol. Chloral hydrate + NADH + H+ <=> Trichloroethanol + NAD+ + H2O (R07105, EC 1.1.1.1). Catalysed by S-(hydroxymethyl)glutathione dehydrogenase / alcohol dehydrogenase: ADH5 (743928); alcohol dehydrogenase 1/7: ADH1A (744064), ADH1B (461396), ADH1C (744176), ADH7 (471257); alcohol dehydrogenase 6: ADH6 (461395); alcohol dehydrogenase 4: ADH4 (461394).
  Trichloroethanol <=> Trichloroethanol glucuronide. Trichloroethanol + UDP-glucuronate <=> Trichloroethanol glucuronide + UDP (R07106, EC 2.4.1.17). Catalysed by glucuronosyltransferase: UGT2B4 (461285), 461289, UGT2A3 (471220), UGT2B7 (471218), UGT2A2 (742890), 471217, 100611992, 471219, 743607, 461287, 107973969.
  Trichloroethanol => Trichloroacetate. Trichloroethanol + 2 NADPH + 2 Oxygen + 2 H+ <=> Trichloroacetate + 2 NADP+ + 3 H2O (R07107, EC 1.14.14.-). Catalysed by cytochrome P450 family 2 subfamily E1: CYP2E1.
  Trichloroethene => S-(1,2-Dichlorovinyl)glutathione. Trichloroethene + Glutathione <=> S-(1,2-Dichlorovinyl)glutathione + Hydrochloric acid (R07100, EC 2.5.1.18). Catalysed by glutathione S-transferase: MGST3, 470264, GSTA2, GSTA3, GSTA4, MGST2, GSTM3, GSTM5, GSTT2B, GSTO2, 107972616, GSTO1, GSTA5, GSTA1, GSTM4, GSTM1, MGST1, 748759, 107966203, 472094, 100611839, 112206707, 112206709; prostaglandin-H2 D-isomerase / glutathione transferase: HPGDS; glutathione S-transferase kappa 1: GSTK1; glutathione S-transferase P: GSTP1.
  1,2-Dibromoethane => 2-Bromoacetaldehyde. 1,2-Dibromoethane + NADPH + Oxygen + H+ <=> 2-Bromoacetaldehyde + NADP+ + H2O + Hydrobromic acid (R07112, EC 1.14.14.-). Catalysed by cytochrome P450 family 2 subfamily E1: CYP2E1.
  2-Bromoacetaldehyde => S-(Formylmethyl)glutathione. 2-Bromoacetaldehyde + Glutathione <=> S-(Formylmethyl)glutathione + Hydrobromic acid (R07116, EC 2.5.1.18). Catalysed by glutathione S-transferase: MGST3, 470264, GSTA2, GSTA3, GSTA4, MGST2, GSTM3, GSTM5, GSTT2B, GSTO2, 107972616, GSTO1, GSTA5, GSTA1, GSTM4, GSTM1, MGST1, 748759, 107966203, 472094, 100611839, 112206707, 112206709; prostaglandin-H2 D-isomerase / glutathione transferase: HPGDS; glutathione S-transferase kappa 1: GSTK1; glutathione S-transferase P: GSTP1.
  1,2-Dibromoethane => Glutathione episulfonium ion. 1,2-Dibromoethane + Glutathione + H+ <=> Glutathione episulfonium ion + 2 Hydrobromic acid (R07113, EC 2.5.1.18). Catalysed by glutathione S-transferase: MGST3, 470264, GSTA2, GSTA3, GSTA4, MGST2, GSTM3, GSTM5, GSTT2B, GSTO2, 107972616, GSTO1, GSTA5, GSTA1, GSTM4, GSTM1, MGST1, 748759, 107966203, 472094, 100611839, 112206707, 112206709; prostaglandin-H2 D-isomerase / glutathione transferase: HPGDS; glutathione S-transferase kappa 1: GSTK1; glutathione S-transferase P: GSTP1.
  Aflatoxin B1 => Aflatoxin Q1. Aflatoxin B1 + Oxygen + NADPH + H+ <=> Aflatoxin Q1 + H2O + NADP+ (R09404, EC 1.14.14.1, 1.14.14.-). Catalysed by cytochrome P450 family 3 subfamily A4: CYP3A4; cytochrome P450 family 3 subfamily A5: CYP3A5 (737374).
  Aflatoxin B1 => Aflatoxin M1. Aflatoxin B1 + Oxygen + NADPH + H+ <=> Aflatoxin M1 + H2O + NADP+ (R09405, EC 1.14.14.1). Catalysed by cytochrome P450 family 1 subfamily A2: CYP1A2.
  Aflatoxin M1 => Aflatoxin-M1-8,9-epoxide. Aflatoxin M1 + Oxygen + NADPH + H+ <=> Aflatoxin-M1-8,9-epoxide + H2O + NADP+ (R09406, EC 1.14.14.1). Catalysed by cytochrome P450 family 2 subfamily A13: 101058187.
  Aflatoxin B1 => Aflatoxin B1-endo-8,9-epoxide. Aflatoxin B1 + Oxygen + NADPH + H+ <=> Aflatoxin B1-endo-8,9-epoxide + H2O + NADP+ (R09407, EC 1.14.14.1). Catalysed by cytochrome P450 family 1 subfamily A2: CYP1A2.
  Aflatoxin B1 => Aflatoxin B1-exo-8,9-epoxide. Aflatoxin B1 + Oxygen + NADPH + H+ <=> Aflatoxin B1-exo-8,9-epoxide + H2O + NADP+ (R09408, EC 1.14.14.1, 1.14.14.-). Catalysed by cytochrome P450 family 1 subfamily A2: CYP1A2; cytochrome P450 family 2 subfamily A6: CYP2A7; cytochrome P450 family 2 subfamily A13: 101058187; cytochrome P450 family 3 subfamily A4: CYP3A4; cytochrome P450 family 3 subfamily A5: CYP3A5.
  Aflatoxin B1-exo-8,9-epoxide => Aflatoxin B1exo-8,9-epoxide-GSH. Aflatoxin B1-exo-8,9-epoxide + Glutathione <=> Aflatoxin B1exo-8,9-epoxide-GSH (R09409, EC 2.5.1.18). Catalysed by glutathione S-transferase: MGST3, 470264, GSTA2, GSTA3, GSTA4, MGST2, GSTM3, GSTM5, GSTT2B, GSTO2, 107972616, GSTO1, GSTA5, GSTA1, GSTM4, GSTM1, MGST1, 748759, 107966203, 472094, 100611839, 112206707, 112206709; prostaglandin-H2 D-isomerase / glutathione transferase: HPGDS; glutathione S-transferase kappa 1: GSTK1; glutathione S-transferase P: GSTP1.
  Aflatoxin B1-exo-8,9-epoxide => Aflatoxin B1 diol. Aflatoxin B1-exo-8,9-epoxide + H2O <=> Aflatoxin B1 diol (R09410, EC 3.3.2.9). Catalysed by microsomal epoxide hydrolase: EPHX1.
  Aflatoxin B1 dialdehyde <=> 1,2,3,4-Tetrahydro-alpha,7-dihydroxy-beta-(hydroxymethyl)-9-methoxy-3,4-dioxocyclopenta[c][1]benzopyran-6-propanal (R09412). Catalysed by aflatoxin B1 aldehyde reductase: AKR7A2 (748767), 742959, AKR7A3 (100615181).
  1,2,3,4-Tetrahydro-alpha,7-dihydroxy-beta-(hydroxymethyl)-9-methoxy-3,4-dioxocyclopenta[c][1]benzopyran-6-propanal <=> 6-[2,3-Dihydroxy-1-(hydroxymethyl)propyl]-1,2-dihydro-7-hydroxy-9-methoxy-cyclopenta[c][1]benzopyran-3,4-dione (R09414). Catalysed by aflatoxin B1 aldehyde reductase: AKR7A2, 742959, AKR7A3.
  Aflatoxin B1 dialdehyde <=> alpha-(1,2-Dihydroxyethyl)-1,2,3,4-tetrahydro-7-hydroxy-9-methoxy-3,4-dioxocyclopenta[c][1]benzopyran-6-acetaldehyde (R09413). Catalysed by aflatoxin B1 aldehyde reductase: AKR7A2, 742959, AKR7A3.
  alpha-(1,2-Dihydroxyethyl)-1,2,3,4-tetrahydro-7-hydroxy-9-methoxy-3,4-dioxocyclopenta[c][1]benzopyran-6-acetaldehyde <=> 6-[2,3-Dihydroxy-1-(hydroxymethyl)propyl]-1,2-dihydro-7-hydroxy-9-methoxy-cyclopenta[c][1]benzopyran-3,4-dione (R09415). Catalysed by aflatoxin B1 aldehyde reductase: AKR7A2, 742959, AKR7A3.
  7,12-Dimethylbenz[a]anthracene => 1a,11b-Dihydro-4,9-dimethylbenz[a]anthra[3,4-b]oxirene. 7,12-Dimethylbenz[a]anthracene + Oxygen + NADPH + H+ <=> 1a,11b-Dihydro-4,9-dimethylbenz[a]anthra[3,4-b]oxirene + H2O + NADP+ (R09416, EC 1.14.14.1). Catalysed by cytochrome P450 family 1 subfamily B1: CYP1B1.
  1a,11b-Dihydro-4,9-dimethylbenz[a]anthra[3,4-b]oxirene => trans-3,4-Dihydro-3,4-dihydroxy-7,12-dimethylbenz[a]anthracene. 1a,11b-Dihydro-4,9-dimethylbenz[a]anthra[3,4-b]oxirene + H2O <=> trans-3,4-Dihydro-3,4-dihydroxy-7,12-dimethylbenz[a]anthracene (R09417, EC 3.3.2.9). Catalysed by microsomal epoxide hydrolase: EPHX1.
  trans-3,4-Dihydro-3,4-dihydroxy-7,12-dimethylbenz[a]anthracene => (1aalpha,2beta,3alpha,11calpha)-1a,2,3,11c-Tetrahydro-6,11-dimethylbenzo[6,7]phenanthro[3,4-b]oxirene-2,3-diol. trans-3,4-Dihydro-3,4-dihydroxy-7,12-dimethylbenz[a]anthracene + Oxygen + NADPH + H+ <=> (1aalpha,2beta,3alpha,11calpha)-1a,2,3,11c-Tetrahydro-6,11-dimethylbenzo[6,7]phenanthro[3,4-b]oxirene-2,3-diol + H2O + NADP+ (R09418, EC 1.14.14.1). Catalysed by cytochrome P450 family 1 subfamily A1: CYP1A1; cytochrome P450 family 1 subfamily B1: CYP1B1.
  4-(N-Nitrosomethylamino)-1-(3-pyridyl)-1-butanone => 4-(Methylnitrosamino)-1-(3-pyridyl)-1-butanol. 4-(N-Nitrosomethylamino)-1-(3-pyridyl)-1-butanone + NADPH + H+ <=> 4-(Methylnitrosamino)-1-(3-pyridyl)-1-butanol + NADP+ (R09420, EC 1.1.1.146, 1.1.1.184, 1.3.1.20). Catalysed by carbonyl reductase 1: CBR1 (473983); carbonyl reductase 3: CBR3 (458533); 20alpha/3alpha-hydroxysteroid dehydrogenase / dihydrodiol dehydrogenase: AKR1C1; corticosteroid 11-beta-dehydrogenase isozyme 1: HSD11B1 (457698), HSD11B1L (455621).
  4-(Methylnitrosamino)-1-(3-pyridyl)-1-butanol => 1-(Methylnitrosoamino)-4-(3-pyridinyl)-1,4-butanediol. 4-(Methylnitrosamino)-1-(3-pyridyl)-1-butanol + Oxygen + NADPH + H+ <=> 1-(Methylnitrosoamino)-4-(3-pyridinyl)-1,4-butanediol + H2O + NADP+ (R09424, EC 1.14.14.1, 1.14.14.-). Catalysed by cytochrome P450 family 2 subfamily A6: CYP2A7; cytochrome P450 family 2 subfamily A13: 101058187.
  4-(Methylnitrosamino)-1-(3-pyridyl)-1-butanol => alpha-[3-[(Hydroxymethyl)nitrosoamino]propyl]-3-pyridinemethanol. 4-(Methylnitrosamino)-1-(3-pyridyl)-1-butanol + Oxygen + NADPH + H+ <=> alpha-[3-[(Hydroxymethyl)nitrosoamino]propyl]-3-pyridinemethanol + H2O + NADP+ (R09425, EC 1.14.14.1, 1.14.14.-). Catalysed by cytochrome P450 family 2 subfamily A6: CYP2A7; cytochrome P450 family 2 subfamily A13: 101058187.
  Links 4-(Methylnitrosamino)-1-(3-pyridyl)-1-butanol and 4-(Methylnitrosamino)-1-(3-pyridyl)-1-butanol glucuronide. 4-(Methylnitrosamino)-1-(3-pyridyl)-1-butanol + UDP-glucuronate <=> 4-(Methylnitrosamino)-1-(3-pyridyl)-1-butanol glucuronide + UDP (R09426, EC 2.4.1.17). Catalysed by glucuronosyltransferase: UGT2B4, 461289, UGT2A3, UGT2B7, UGT2A2, 471217, 100611992, 471219, 743607, 461287, 107973969.
  Links 4-(Methylnitrosamino)-1-(3-pyridyl)-1-butanol and NNAL-N-glucuronide. 4-(Methylnitrosamino)-1-(3-pyridyl)-1-butanol + UDP-glucuronate <=> NNAL-N-glucuronide + UDP (R09427, EC 2.4.1.17). Catalysed by glucuronosyltransferase: UGT2B4, 461289, UGT2A3, UGT2B7, UGT2A2, 471217, 100611992, 471219, 743607, 461287, 107973969.
  4-(N-Nitrosomethylamino)-1-(3-pyridyl)-1-butanone => 4-[(Hydroxymethyl)nitrosoamino]-1-(3-pyridinyl)-1-butanone. 4-(N-Nitrosomethylamino)-1-(3-pyridyl)-1-butanone + Oxygen + NADPH + H+ <=> 4-[(Hydroxymethyl)nitrosoamino]-1-(3-pyridinyl)-1-butanone + H2O + NADP+ (R09421, EC 1.14.14.1, 1.14.14.-). Catalysed by cytochrome P450 family 2 subfamily E1: CYP2E1; cytochrome P450 family 2 subfamily A6: CYP2A7; cytochrome P450 family 2 subfamily A13: 101058187; cytochrome P450 family 2 subfamily D6: CYP2D6 (470228), 112206755.
  4-(N-Nitrosomethylamino)-1-(3-pyridyl)-1-butanone => 4-Hydroxy-4-(methylnitrosoamino)-1-(3-pyridinyl)-1-butanone. 4-(N-Nitrosomethylamino)-1-(3-pyridyl)-1-butanone + Oxygen + NADPH + H+ <=> 4-Hydroxy-4-(methylnitrosoamino)-1-(3-pyridinyl)-1-butanone + H2O + NADP+ (R09423, EC 1.14.14.1, 1.14.14.-). Catalysed by cytochrome P450 family 1 subfamily A1: CYP1A1; cytochrome P450 family 2 subfamily A6: CYP2A7; cytochrome P450 family 2 subfamily A13: 101058187; cytochrome P450 family 3 subfamily A4: CYP3A4.
  7,12-Dimethylbenz[a]anthracene => 7-Hydroxymethyl-12-methylbenz[a]anthracene. 7,12-Dimethylbenz[a]anthracene + Oxygen + NADPH + H+ <=> 7-Hydroxymethyl-12-methylbenz[a]anthracene + H2O + NADP+ (R09441, EC 1.14.14.-). Catalysed by cytochrome P450 family 2 subfamily B6: CYP2B6, 456052.
  7-Hydroxymethyl-12-methylbenz[a]anthracene => 7-Hydroxymethyl-12-methylbenz[a]anthracene sulfate. 7-Hydroxymethyl-12-methylbenz[a]anthracene + 3'-Phosphoadenylyl sulfate <=> 7-Hydroxymethyl-12-methylbenz[a]anthracene sulfate + Adenosine 3',5'-bisphosphate (R09444, EC 2.8.2.14). Catalysed by bile-salt sulfotransferase: SULT2A1 (456409).
  7,12-Dimethylbenz[a]anthracene => 7,12-Dimethylbenz[a]anthracene 5,6-oxide. 7,12-Dimethylbenz[a]anthracene + Oxygen + NADPH + H+ <=> 7,12-Dimethylbenz[a]anthracene 5,6-oxide + H2O + NADP+ (R09442, EC 1.14.14.1). Catalysed by cytochrome P450 family 1 subfamily A1: CYP1A1; cytochrome P450 family 1 subfamily B1: CYP1B1.
  7,12-Dimethylbenz[a]anthracene 5,6-oxide => trans-5,6-Dihydro-5,6-dihydroxy-7,12-dimethylbenz[a]anthracene. 7,12-Dimethylbenz[a]anthracene 5,6-oxide + H2O <=> trans-5,6-Dihydro-5,6-dihydroxy-7,12-dimethylbenz[a]anthracene (R09443, EC 3.3.2.9). Catalysed by microsomal epoxide hydrolase: EPHX1.

Name of this pathway: Metabolism of xenobiotics by cytochrome P450 - Pan troglodytes (chimpanzee)
KEGG pathway ptr00980
Class: Metabolism > Xenobiotics biodegradation and metabolism
